One subsystem of KBase model GCF_000018425.1, a genome-scale metabolic model of Candidatus Desulforudis audaxviator MP104C: 38 reactions and 18 genes.
The model file names no subsystems; reactions are grouped by the subsystem or pathway that their identifiers have in BiGG, VMH, KEGG or MetaCyc, so a group may be only a fragment of its pathway.

reaction | equation | compartment | EC | gene rule | PMID
Lead (Pb+2) ABC transporter | H2O [cytosol] + ATP [cytosol] + Pb [cytosol] => ADP [cytosol] + Phosphate [cytosol] + H+ [cytosol] + Pb [extracellular space] | several | - | DAUD_RS09505 | -
oligopeptide-transporting ATPase | H2O [cytosol] + ATP [cytosol] + L-alanylglycine [extracellular space] => ADP [cytosol] + Phosphate [cytosol] + H+ [cytosol] + L-alanylglycine [cytosol] | several | 3.6.3.23, 3.A.1.5.- | DAUD_RS02010 or DAUD_RS02000 or DAUD_RS02005 or DAUD_RS10040 or DAUD_RS02020 | -
Dipeptide transport via ABC system (ala-thr) | H2O [cytosol] + ATP [cytosol] + ala-L-Thr-L [extracellular space] => ADP [cytosol] + Phosphate [cytosol] + H+ [cytosol] + ala-L-Thr-L [cytosol] | several | 3.A.1.5.- | DAUD_RS02010 or DAUD_RS02000 or DAUD_RS02005 or DAUD_RS10040 or DAUD_RS02020 | -
Dipeptide transport via ABC system (ala-glu) | H2O [cytosol] + ATP [cytosol] + ala-L-glu-L [extracellular space] => ADP [cytosol] + Phosphate [cytosol] + H+ [cytosol] + ala-L-glu-L [cytosol] | several | 3.A.1.5.- | DAUD_RS02010 or DAUD_RS02000 or DAUD_RS02005 or DAUD_RS10040 or DAUD_RS02020 | -
oligopeptide-transporting ATPase | H2O [cytosol] + ATP [cytosol] + Cys-Gly [extracellular space] => ADP [cytosol] + Phosphate [cytosol] + H+ [cytosol] + Cys-Gly [cytosol] | several | 3.6.3.23, 3.A.1.5.- | DAUD_RS02010 or DAUD_RS02000 or DAUD_RS02005 or DAUD_RS10040 or DAUD_RS02020 | -
Ammonia transport via diffusion | NH3 [extracellular space] <=> NH3 [cytosol] | several | - | DAUD_RS00765 | -
oligopeptide-transporting ATPase | H2O [cytosol] + ATP [cytosol] + Gly-Met [extracellular space] => ADP [cytosol] + Phosphate [cytosol] + H+ [cytosol] + Gly-Met [cytosol] | several | 3.6.3.23, 3.A.1.5.- | DAUD_RS02010 or DAUD_RS02000 or DAUD_RS02005 or DAUD_RS10040 or DAUD_RS02020 | -
oligopeptide-transporting ATPase | H2O [cytosol] + ATP [cytosol] + ala-L-asp-L [extracellular space] => ADP [cytosol] + Phosphate [cytosol] + H+ [cytosol] + ala-L-asp-L [cytosol] | several | 3.6.3.23, 3.A.1.5.- | DAUD_RS02010 or DAUD_RS02000 or DAUD_RS02005 or DAUD_RS10040 or DAUD_RS02020 | -
Gly-Phe ABC transporters | H2O [cytosol] + ATP [cytosol] + Gly-Phe [extracellular space] => ADP [cytosol] + Phosphate [cytosol] + H+ [cytosol] + Gly-Phe [cytosol] | several | 3.A.1.5.- | DAUD_RS02010 or DAUD_RS02000 or DAUD_RS02005 or DAUD_RS10040 or DAUD_RS02020 | -
Gly-Cys ABC transporters | H2O [cytosol] + ATP [cytosol] + Gly-Cys [extracellular space] => ADP [cytosol] + Phosphate [cytosol] + H+ [cytosol] + Gly-Cys [cytosol] | several | 3.A.1.5.- | DAUD_RS02010 or DAUD_RS02000 or DAUD_RS02005 or DAUD_RS10040 or DAUD_RS02020 | -
oligopeptide-transporting ATPase | H2O [cytosol] + ATP [cytosol] + Gly-Gln [extracellular space] => ADP [cytosol] + Phosphate [cytosol] + H+ [cytosol] + Gly-Gln [cytosol] | several | 3.6.3.23, 3.A.1.5.- | DAUD_RS02010 or DAUD_RS02000 or DAUD_RS02005 or DAUD_RS10040 or DAUD_RS02020 | -
iron (III) dicitrate transport via ABC system | H2O [cytosol] + ATP [cytosol] + 2 Citrate [extracellular space] + fe3 [extracellular space] => ADP [cytosol] + Phosphate [cytosol] + H+ [cytosol] + 2 Citrate [cytosol] + fe3 [cytosol] | several | - | DAUD_RS06140 | -
ATP phosphohydrolase (vitamin B12-importing) | H2O [cytosol] + ATP [cytosol] + Vitamin B12r [extracellular space] => ADP [cytosol] + Phosphate [cytosol] + H+ [cytosol] + Vitamin B12r [cytosol] | several | 3.6.3.33 | DAUD_RS06135 and DAUD_RS06655 and DAUD_RS06645 and DAUD_RS06125 and DAUD_RS06145 and DAUD_RS06650 | -
Mg2+-importing ATPase | H2O [cytosol] + ATP [cytosol] + Mg [extracellular space] => ADP [cytosol] + Phosphate [cytosol] + H+ [cytosol] + Mg [cytosol] | several | 3.6.3.2, 7.2.2.m | - | -
monosaccharide-transporting ATPase | H2O [cytosol] + ATP [cytosol] + Thyminose [extracellular space] => ADP [cytosol] + Phosphate [cytosol] + H+ [cytosol] + Thyminose [cytosol] | several | 3.6.3.17 | DAUD_RS01535 | -
Gly-Try ABC transporters | H2O [cytosol] + ATP [cytosol] + Gly-Tyr [extracellular space] => ADP [cytosol] + Phosphate [cytosol] + H+ [cytosol] + Gly-Tyr [cytosol] | several | 3.A.1.5.- | DAUD_RS02010 or DAUD_RS02000 or DAUD_RS02005 or DAUD_RS10040 or DAUD_RS02020 | -
Proton sodium antiport | H+ [cytosol] + Na+ [extracellular space] <=> H+ [extracellular space] + Na+ [cytosol] | several | - | DAUD_RS04340 | -
oligopeptide-transporting ATPase | H2O [cytosol] + ATP [cytosol] + Ala-Leu [extracellular space] => ADP [cytosol] + Phosphate [cytosol] + H+ [cytosol] + Ala-Leu [cytosol] | several | 3.6.3.23, 3.A.1.5.- | DAUD_RS02010 or DAUD_RS02000 or DAUD_RS02005 or DAUD_RS10040 or DAUD_RS02020 | -
oligopeptide-transporting ATPase | H2O [cytosol] + ATP [cytosol] + gly-asp-L [extracellular space] => ADP [cytosol] + Phosphate [cytosol] + H+ [cytosol] + gly-asp-L [cytosol] | several | 3.6.3.23 | DAUD_RS02010 or DAUD_RS02000 or DAUD_RS02005 or DAUD_RS10040 or DAUD_RS02020 | -
Fe(III)dicitrate-ABC transport | H2O [cytosol] + ATP [cytosol] + Fe(III)dicitrate [extracellular space] => ADP [cytosol] + Phosphate [cytosol] + H+ [cytosol] + Fe(III)dicitrate [cytosol] | several | 3.6.3.34, 7.2.2.r | DAUD_RS06140 | -
Dipeptide transport via ABC system (gly-pro-L) | H2O [cytosol] + ATP [cytosol] + gly-pro-L [extracellular space] => ADP [cytosol] + Phosphate [cytosol] + H+ [cytosol] + gly-pro-L [cytosol] | several | 3.A.1.5.- | DAUD_RS02010 or DAUD_RS02000 or DAUD_RS02005 or DAUD_RS10040 or DAUD_RS02020 | -
D-ribose transport out via ABC system | H2O [cytosol] + ATP [cytosol] + D-Ribose [cytosol] => ADP [cytosol] + Phosphate [cytosol] + H+ [cytosol] + D-Ribose [extracellular space] | several | 3.A.1.2.- | DAUD_RS01535 | -
Gly-Leu ABC transporters | H2O [cytosol] + ATP [cytosol] + Gly-Leu [extracellular space] => ADP [cytosol] + Phosphate [cytosol] + H+ [cytosol] + Gly-Leu [cytosol] | several | 3.A.1.5.- | DAUD_RS02010 or DAUD_RS02000 or DAUD_RS02005 or DAUD_RS10040 or DAUD_RS02020 | -
Biotin ABC transporter | H2O [cytosol] + ATP [cytosol] + BIOT [extracellular space] => ADP [cytosol] + Phosphate [cytosol] + H+ [cytosol] + BIOT [cytosol] | several | - | DAUD_RS10575 | -
ABC-type manganese permease complex | H2O [cytosol] + ATP [cytosol] + Mn2+ [extracellular space] => ADP [cytosol] + Phosphate [cytosol] + Mn2+ [cytosol] + H+ [cytosol] | several | 3.6.3.35, 3.A.1.15.-, 7.2.2.c | DAUD_RS05800 | -
O2 transport via diffusion | O2 [extracellular space] <=> O2 [cytosol] | several | - | - | -
Vitamin ABC transport | H2O [cytosol] + ATP [cytosol] + Vitamin B12 [extracellular space] => ADP [cytosol] + Phosphate [cytosol] + H+ [cytosol] + Vitamin B12 [cytosol] | several | - | DAUD_RS06135 and DAUD_RS06655 and DAUD_RS06645 and DAUD_RS06125 and DAUD_RS06145 and DAUD_RS06650 | -
Dipeptide transport via ABC system (gly-glu) | H2O [cytosol] + ATP [cytosol] + gly-glu-L [extracellular space] => ADP [cytosol] + Phosphate [cytosol] + H+ [cytosol] + gly-glu-L [cytosol] | several | - | DAUD_RS02010 or DAUD_RS02000 or DAUD_RS02005 or DAUD_RS10040 or DAUD_RS02020 | -
oligopeptide-transporting ATPase | H2O [cytosol] + ATP [cytosol] + Ala-Gln [extracellular space] => ADP [cytosol] + Phosphate [cytosol] + H+ [cytosol] + Ala-Gln [cytosol] | several | 3.6.3.23, 3.A.1.5.- | DAUD_RS02010 or DAUD_RS02000 or DAUD_RS02005 or DAUD_RS10040 or DAUD_RS02020 | -
Dipeptide transport via ABC system (met-ala) | H2O [cytosol] + ATP [cytosol] + met-L-ala-L [extracellular space] => ADP [cytosol] + Phosphate [cytosol] + H+ [cytosol] + met-L-ala-L [cytosol] | several | 3.A.1.5.- | DAUD_RS02010 or DAUD_RS02000 or DAUD_RS02005 or DAUD_RS10040 or DAUD_RS02020 | -
Dipeptide transport via ABC system (gly-asn) | H2O [cytosol] + ATP [cytosol] + gly-asn-L [extracellular space] => ADP [cytosol] + Phosphate [cytosol] + H+ [cytosol] + gly-asn-L [cytosol] | several | 3.A.1.5.- | DAUD_RS02010 or DAUD_RS02000 or DAUD_RS02005 or DAUD_RS10040 or DAUD_RS02020 | -
oligopeptide-transporting ATPase | H2O [cytosol] + ATP [cytosol] + Ala-His [extracellular space] => ADP [cytosol] + Phosphate [cytosol] + H+ [cytosol] + Ala-His [cytosol] | several | 3.6.3.23, 3.A.1.5.- | DAUD_RS02010 or DAUD_RS02000 or DAUD_RS02005 or DAUD_RS10040 or DAUD_RS02020 | -
CO2 transporter via diffusion | CO2 [extracellular space] <=> CO2 [cytosol] | several | - | - | -
sulfate transport in via proton symport | Sulfate [extracellular space] + H+ [extracellular space] => Sulfate [cytosol] + H+ [cytosol] | several | 2.A.53.-.- | - | -
chlorideion transport out via diffusion | Cl- [extracellular space] => Cl- [cytosol] | several | - | - | -
cobalt transport in/out via permease (no H+) | Co2+ [extracellular space] => Co2+ [cytosol] | several | - | - | -
Copper transport via ABC system | H2O [cytosol] + ATP [cytosol] + Cu2+ [extracellular space] => ADP [cytosol] + Phosphate [cytosol] + Cu2+ [cytosol] + H+ [cytosol] | several | - | DAUD_RS09505 | -
Copper-transporting ATPase | H2O [cytosol] + ATP [cytosol] + Cu2+ [cytosol] => ADP [cytosol] + Phosphate [cytosol] + Cu2+ [extracellular space] + H+ [cytosol] | several | 3.6.3.-, 3.6.3.4, 3.A.3.-.- | DAUD_RS09505 | -

Genes: DAUD_RS09505, DAUD_RS02010, DAUD_RS02000, DAUD_RS02005, DAUD_RS10040, DAUD_RS02020, DAUD_RS00765, DAUD_RS06140, DAUD_RS06135, DAUD_RS06655, DAUD_RS06645, DAUD_RS06125, DAUD_RS06145, DAUD_RS06650, DAUD_RS01535, DAUD_RS04340, DAUD_RS10575, DAUD_RS05800

Subsystem: Transport